Organism: Brachyspira hyodysenteriae WA1. Proteins placed by automatic annotation (unreviewed entries).

Sub-pathway: IMP from hypoxanthine
Step 1 of 1: hypoxanthine phosphoribosyltransferase (EC 2.4.2.8). Genes: hpt (BHWA1_01908, A0A3B6VFF4)
  IMP + diphosphate = hypoxanthine + 5-phospho-alpha-D-ribose 1-diphosphate [RHEA:17973]
  GMP + diphosphate = guanine + 5-phospho-alpha-D-ribose 1-diphosphate [RHEA:25424]

Pathway: IMP biosynthesis via salvage pathway (purine metabolism) in Brachyspira hyodysenteriae WA1.
